Organism: Mucilaginibacter mali. Proteins placed by automatic annotation (unreviewed entries).

Sub-pathway: L-serine from 3-phospho-D-glycerate
Step 2 of 3: phosphoserine transaminase (EC 2.6.1.52). Genes: serC (HQ865_09975, A0A7D4Q7K0)
  O-phospho-L-serine + 2-oxoglutarate = 3-phosphooxypyruvate + L-glutamate [RHEA:14329]
  4-(phosphooxy)-L-threonine + 2-oxoglutarate = (R)-3-hydroxy-2-oxo-4-phosphooxybutanoate + L-glutamate [RHEA:16573]

Pathway: L-serine biosynthesis (amino-acid biosynthesis) in Mucilaginibacter mali.
